Ribosome 50S subunit in Paludibacterium paludis BCRC 80514

Genome GCF_018802605.1 (Betaproteobacteria); 33 of 33 orthologous groups present.

- RplA, Ribosomal protein L1 (COG0081): JNO50_RS17830 (WP_189536858.1, 231 aa)
- RplB, Ribosomal protein L2 (COG0090): JNO50_RS17755 (WP_189534201.1, 277 aa)
- RplC, Ribosomal protein L3 (COG0087): JNO50_RS17770 (WP_189534195.1, 214 aa)
- RplD, Ribosomal protein L4 (COG0088): JNO50_RS17765 (WP_189534197.1, 206 aa)
- RplE, Ribosomal protein L5 (COG0094): JNO50_RS17710 (WP_189534218.1, 179 aa)
- RplF, Ribosomal protein L6P/L9E (COG0097): JNO50_RS17695 (WP_189534224.1, 177 aa)
- RplI, Ribosomal protein L9 (COG0359): JNO50_RS04120 (WP_189536437.1, 150 aa)
- RplJ, Ribosomal protein L10 (COG0244): JNO50_RS17820 (WP_189536860.1, 164 aa)
- RplK, Ribosomal protein L11 (COG0080): JNO50_RS17835 (WP_189536856.1, 143 aa)
- RplL, Ribosomal protein L7/L12 (COG0222): JNO50_RS17815 (WP_189536862.1, 123 aa)
- RplM, Ribosomal protein L13 (COG0102): JNO50_RS03720 (WP_189536217.1, 142 aa)
- RplN, Ribosomal protein L14 (COG0093): JNO50_RS17720 (WP_189534214.1, 122 aa)
- RplO, Ribosomal protein L15 (COG0200): JNO50_RS17675 (WP_189534231.1, 144 aa)
- RplP, Ribosomal protein L16/L10AE (COG0197): JNO50_RS17735 (WP_189534208.1, 138 aa)
- RplQ, Ribosomal protein L17 (COG0203): JNO50_RS17635 (WP_189534243.1, 130 aa)
- RplR, Ribosomal protein L18 (COG0256): JNO50_RS17690 (WP_189534226.1, 117 aa)
- RplS, Ribosomal protein L19 (COG0335): JNO50_RS03825 (WP_189536174.1, 122 aa)
- RplT, Ribosomal protein L20 (COG0292): JNO50_RS05785 (WP_189532507.1, 119 aa)
- RplU, Ribosomal protein L21 (COG0261): JNO50_RS02480 (WP_189533796.1, 103 aa)
- RplV, Ribosomal protein L22 (COG0091): JNO50_RS17745 (WP_189534203.1, 109 aa)
- RplW, Ribosomal protein L23 (COG0089): JNO50_RS17760 (WP_215796420.1, 102 aa)
- RplX, Ribosomal protein L24 (COG0198): JNO50_RS17715 (WP_189534216.1, 104 aa)
- RplY, Ribosomal protein L25 (general stress protein Ctc) (COG1825): JNO50_RS17035 (WP_189531667.1, 203 aa)
- RpmA, Ribosomal protein L27 (COG0211): JNO50_RS02485 (WP_189533794.1, 91 aa)
- RpmB, Ribosomal protein L28 (COG0227): JNO50_RS04785 (WP_008953151.1, 77 aa)
- RpmC, Ribosomal protein L29 (COG0255): JNO50_RS17730 (WP_189534209.1, 62 aa)
- RpmD, Ribosomal protein L30/L7E (COG1841): JNO50_RS17680 (WP_189534230.1, 59 aa)
- RpmE, Ribosomal protein L31 (COG0254): JNO50_RS06760 (WP_189530998.1, 71 aa)
- RpmF, Ribosomal protein L32 (COG0333): JNO50_RS04965 (WP_189532188.1, 59 aa)
- RpmG, Ribosomal protein L33 (COG0267): JNO50_RS04790 (WP_017506994.1, 51 aa)
- RpmH, Ribosomal protein L34 (COG0230): JNO50_RS18865 (WP_136554387.1, 44 aa)
- RpmI, Ribosomal protein L35 (COG0291): JNO50_RS05780 (WP_189532506.1, 65 aa)
- RpmJ, Ribosomal protein L36 (COG0257): JNO50_RS17660 (WP_011137711.1, 37 aa)
